Pathway: Endocytosis - Trachypithecus francoisi (Francois's langur)
KEGG pathway tfn04144
Organism: Trachypithecus francoisi (Francois's langur) (Eukaryotes > Animals > Mammals > Primates)
Projected from a reference pathway through KEGG orthologs, so not all of it need apply to this organism.
Class: Cellular Processes > Transport and catabolism

## Interactions and regulation (reference wiring, genes placed by orthology)
- Key: -> activation, -| inhibition, => induced expression, =| repressed expression, --- binding, -+- dissociation, ..> indirect effect, -/- lost interaction, ... state change.
- TGFBR1/TGFBR2 phosphorylates SMAD2/SMAD3
- the complex of SH3KBP1 + SH3GL3 group (SH3GL3, SH3GL1, SH3GL2, SH3GLB1, SH3GLB2) + CBL/CBLB/CBLC --- EGFR group (EGFR, PDGFRA, FGFR2, FGFR3, FGFR4, IGF1R)
- the complex of EPN3 group (EPN3, EPN2, EPN1, 117084345 [EPN]) + EPS15L1/EPS15/117083486 [EPS15] --- EGFR group
- the complex of CLTA group (CLTA, CLTB, CLTC, CLTCL1) + AP2A2 group (AP2A2, AP2A1, AP2B1, AP2M1, AP2S1, 117077716 [AP2B1]) --- EHD2
- CBL group (CBL, CBLB, CBLC, NEDD4, NEDD4L, MDM2, TRAF6, RNF41, ITCH, SMURF2, SMURF1, WWP1, 117083614 [WWP1]) ubiquitinates EGFR group
- the complex of LDLRAP1 + DAB2 --- LDLR
- The complex of GRK1 group (GRK1, GRK7, GRK2, GRK3, GRK6, GRK5, GRK4) + ARRB2/ARRB1 phosphorylates CCR5 group (CCR5, CXCR1, CXCR4, 117094540 [CXCR2])
- RHOA --- IL2RA/IL2RB/IL2RG
- SRC phosphorylates CAV1/CAV2/CAV3
- VPS45 --- RBSN
- RBSN --- RAB4A; EHD1
- RAB4A --- RUFY1/RUFY2
- EHD1 --- RAB11FIP5/RAB11FIP2/RAB11FIP1
- RAB11FIP5/RAB11FIP2/RAB11FIP1 --- RAB11A/RAB11B
- CHMP5 --- VPS4A/VPS4B
- VPS4A/VPS4B --- VTA1
- CHMP7 --- CHMP4B group (CHMP4B, CHMP4A, CHMP4C, 117069526 [CHMP4A_B])
- CHMP4B group --- PDCD6IP
- CHMP1B/CHMP1A --- the complex of VPS4A/VPS4B + VTA1; CHMP2A/CHMP2B/117092942 [CHMP2A]
- HGS --- STAM/STAM2
- MVB12B/MVB12A --- PDCD6IP

## Genes
- PIP5K1A (117074670): phosphatidylinositol 4-phosphate 5-kinase type-1 alpha isoform X1 [K00889; EC 2.7.1.68]
- PIP5K1C (117076369): phosphatidylinositol 4-phosphate 5-kinase type-1 gamma isoform X1 [K00889; EC 2.7.1.68]
- 117086699: phosphatidylinositol 4-phosphate 5-kinase type-1 alpha-like [K00889; EC 2.7.1.68]
- PIP5K1B (117098499): phosphatidylinositol 4-phosphate 5-kinase type-1 beta isoform X1 [K00889; EC 2.7.1.68]
- GRK1 (117063464): rhodopsin kinase GRK1 [K00909; EC 2.7.11.14]
- GRK7 (117084096): rhodopsin kinase GRK7 [K00909; EC 2.7.11.14]
- GRK2 (117080248): beta-adrenergic receptor kinase 1 [K00910; EC 2.7.11.15]
- GRK3 (117096104): beta-adrenergic receptor kinase 2 isoform X1 [K00910; EC 2.7.11.15]
- PLD2 (117067870): phospholipase D2 [K01115; EC 3.1.4.4]
- PLD1 (117083734): phospholipase D1 isoform X1 [K01115; EC 3.1.4.4]
- DNM1 (117072299): dynamin-1 isoform X1 [K01528; EC 3.6.5.5]
- DNM3 (117076576): dynamin-3 isoform X1 [K01528; EC 3.6.5.5]
- HRAS (117081688): GTPase HRas isoform X1 [K02833]
- TRAF6 (117080232): TNF receptor-associated factor 6 [K03175; EC 2.3.2.27]
- HSPA6 (117074574): LOW QUALITY PROTEIN: heat shock 70 kDa protein 6 [K03283]
- HSPA8 (117081565): heat shock cognate 71 kDa protein [K03283]
- 117086685: heat shock cognate 71 kDa protein-like [K03283]
- HSPA1A (117086963): LOW QUALITY PROTEIN: heat shock 70 kDa protein 1A [K03283]
- HSPA1L (117086964): heat shock 70 kDa protein 1-like [K03283]
- CXCR1 (117094539): C-X-C chemokine receptor type 1 [K04175]
- CCR5 (117080157): C-C chemokine receptor type 5 [K04180]
- CXCR4 (117095065): C-X-C chemokine receptor type 4 [K04189]
- PARD3 (117082638): partitioning defective 3 homolog isoform X1 [K04237]
- EGFR (117073506): epidermal growth factor receptor isoform X1 [K04361; EC 2.7.10.1]
- PDGFRA (117085606): platelet-derived growth factor receptor alpha [K04363; EC 2.7.10.1]
- TGFBR2 (117084287): TGF-beta receptor type-2 isoform X1 [K04388; EC 2.7.11.30]
- 117063724: cell division control protein 42 homolog [K04393]
- CDC42 (117093160): cell division control protein 42 homolog isoform X1 [K04393]
- ARRB2 (117067881): beta-arrestin-2 isoform X1 [K04439]
- ARRB1 (117080984): beta-arrestin-1 isoform X1 [K04439]
- SMAD2 (117063928): mothers against decapentaplegic homolog 2 isoform X1 [K04500]
- RHOA (117081433): transforming protein RhoA [K04513]
- CLTA (117098987): clathrin light chain A isoform X1 [K04644]
- CLTB (117065361): clathrin light chain B isoform X1 [K04645]
- CLTC (117067323): clathrin heavy chain 1 isoform X1 [K04646]
- CLTCL1 (117096050): clathrin heavy chain 2 isoform X1 [K04646]
- TGFBR1 (117098928): TGF-beta receptor type-1 isoform X1 [K04674; EC 2.7.11.30]
- SMURF2 (117067413): E3 ubiquitin-protein ligase SMURF2 isoform X1 [K04678; EC 2.3.2.26]
- SMURF1 (117072006): E3 ubiquitin-protein ligase SMURF1 isoform X1 [K04678; EC 2.3.2.26]
- ZFYVE16 (117065382): MAD, mothers against decapentaplegic interacting protein [K04679]
- ZFYVE9 (117092583): MAD, mothers against decapentaplegic interacting protein [K04679]
- STAM (117082024): signal transducing adaptor molecule [K04705]
- STAM2 (117095000): signal transducing adaptor molecule [K04705]
- CBL (117081759): E3 ubiquitin-protein ligase CBL isoform X1 [K04707; EC 2.3.2.27]
- 117094540: C-X-C chemokine receptor type 2 [K05050]
- IL2RA (117082099): interleukin-2 receptor subunit alpha isoform X1 [K05068]
- IL2RB (117070006): interleukin-2 receptor subunit beta isoform X1 [K05069]
- IL2RG (117077624): cytokine receptor common subunit gamma isoform X1 [K05070]
- IGF1R (117070145): insulin-like growth factor 1 receptor isoform X1 [K05087; EC 2.7.10.1]
- FGFR2 (117065679): fibroblast growth factor receptor 2 isoform X1 [K05093; EC 2.7.10.1]
- FGFR3 (117085041): fibroblast growth factor receptor 3 isoform X1 [K05094; EC 2.7.10.1]
- FGFR4 (117065345): LOW QUALITY PROTEIN: fibroblast growth factor receptor 4 [K05095; EC 2.7.10.1]
- ITCH (117068672): E3 ubiquitin-protein ligase Itchy homolog isoform X1 [K05632; EC 2.3.2.26]
- WWP1 (117079140): NEDD4-like E3 ubiquitin-protein ligase WWP1 isoform X1 [K05633; EC 2.3.2.26]
- 117083614: LOW QUALITY PROTEIN: NEDD4-like E3 ubiquitin-protein ligase WWP1 [K05633; EC 2.3.2.26]
- SRC (117068749): proto-oncogene tyrosine-protein kinase Src [K05704; EC 2.7.10.2]
- GIT1 (117067633): G protein-coupled receptor kinase interactor 1 [K05737]
- ARPC5L (117071106): actin-related protein 2/3 complex subunit 5-like protein [K05754]
- ARPC5 (117075972): actin-related protein 2/3 complex subunit 5 [K05754]
- ARPC4 (117083219): actin-related protein 2/3 complex subunit 4 isoform X1 [K05755]
- 117062121: actin related protein 2/3 complex, subunit 3 [K05756]
- 117075735: actin related protein 2/3 complex, subunit 3 [K05756]
- ARPC3 (117089416): actin-related protein 2/3 complex subunit 3 [K05756]
- ARPC1B (117072016): actin-related protein 2/3 complex subunit 1B [K05757]
- ARPC1A (117072017): actin-related protein 2/3 complex subunit 1A [K05757]
- ARPC2 (117094538): actin-related protein 2/3 complex subunit 2 [K05758]
- PRKCI (117083715): protein kinase C iota type [K06069; EC 2.7.11.13]
- PARD6G (117064197): LOW QUALITY PROTEIN: partitioning defective 6 homolog gamma [K06093]
- PARD6B (117068925): partitioning defective 6 homolog beta [K06093]
- PARD6A (117088453): partitioning defective 6 homolog alpha isoform X1 [K06093]
- CAV1 (117073439): caveolin-1 isoform X1 [K06278]
- TFRC (117084470): transferrin receptor protein 1 [K06503]
- IGF2R (117096923): cation-independent mannose-6-phosphate receptor isoform X1 [K06564]
- MDM2 (117089769): E3 ubiquitin-protein ligase Mdm2 isoform X1 [K06643; EC 2.3.2.27]
- 117088385: LOW QUALITY PROTEIN: patr class I histocompatibility antigen, B-2 alpha chain-like [K06751]
- 117088391: class I histocompatibility antigen, Gogo-B*0102 alpha chain-like [K06751]
- 117088392: popy Class I histocompatibility antigen, A-1 alpha chain isoform X1 [K06751]
- 117088393: mamu class I histocompatibility antigen, alpha chain F [K06751]
- 117088394: popy class I histocompatibility antigen, alpha chain E isoform X1 [K06751]
- RAB35 (117089311): ras-related protein Rab-35 isoform X1 [K07876]
- RAB4A (117076713): Ras-related protein Rab-4A [K07879]
- 117077586: ras-related protein Rab-5A [K07887]
- RAB5A (117084230): ras-related protein Rab-5A [K07887]
- RAB5B (117089963): ras-related protein Rab-5B [K07888]
- 117066038: LOW QUALITY PROTEIN: uncharacterized protein LOC117066038 [K07889]
- RAB5C (117066969): ras-related protein Rab-5C [K07889]
- RAB31 (117064150): Ras-related protein Rab-22 [K07891]
- RAB22A (117068986): Ras-related protein Rab-22 [K07891]
- RAB7A (117083336): ras-related protein Rab-7a [K07897; EC 3.6.5.2]
- RAB8A (117074866): ras-related protein Rab-8A [K07901]
- RAB10 (117062608): ras-related protein Rab-10 [K07903]
- RAB11A (117070480): ras-related protein Rab-11A [K07904]
- RAB11B (117076167): ras-related protein Rab-11B [K07905]
- ARF1 (117076094): ADP-ribosylation factor 1 isoform X1 [K07937]
- 117087100: ADP-ribosylation factor 2-like isoform X1 [K07937]
- ARF3 (117090191): ADP-ribosylation factor 3 [K07938]
- ARF4 (117083042): ADP-ribosylation factor 4 [K07939]
- ARF5 (117073722): ADP-ribosylation factor 5 [K07940]
- ARF6 (117069675): ADP-ribosylation factor 6 [K07941]
- GRK6 (117065331): G protein-coupled receptor kinase 6 isoform X1 [K08291; EC 2.7.11.16]
- GRK5 (117065894): G protein-coupled receptor kinase 5 isoform X1 [K08291; EC 2.7.11.16]
- GRK4 (117085065): G protein-coupled receptor kinase 4 isoform X1 [K08291; EC 2.7.11.16]
- DNAJC6 (117092045): putative tyrosine-protein phosphatase auxilin isoform X1 [K09526]
- PML (117070383): protein PML isoform X1 [K10054; EC 2.3.2.-]
- 117070244: F-actin-capping protein subunit alpha-2-like [K10364]
- CAPZA2 (117073623): F-actin-capping protein subunit alpha-2 isoform X1 [K10364]
- CAPZA1 (117076503): F-actin-capping protein subunit alpha-1 [K10364]
- CAPZA3 (117090429): F-actin-capping protein subunit alpha-3 [K10364]
- CAPZB (117093211): F-actin-capping protein subunit beta isoform X1 [K10365]
- KIF5B (117082738): kinesin-1 heavy chain [K10396; EC 5.6.1.3]
- KIF5A (117089867): kinesin heavy chain [K10396; EC 5.6.1.3]
- KIF5C (117095022): kinesin heavy chain [K10396; EC 5.6.1.3]
- NEDD4 (117070610): E3 ubiquitin-protein ligase NEDD4 isoform X1 [K10591; EC 2.3.2.26]
- SH3GL3 (117070279): endophilin-A [K11247]
- SH3GL1 (117074356): endophilin-A [K11247]
- SH3GL2 (117098604): endophilin-A [K11247]
- SH3GLB1 (117092202): endophilin-B1 isoform X1 [K11248]
- AP2A2 (117079851): AP-2 complex subunit alpha-2 isoform X1 [K11824]
- AP2A1 (117091597): AP-2 complex subunit alpha-1 isoform X1 [K11824]
- AP2B1 (117067492): AP-2 complex subunit beta-1 [K11825]
- 117077716: AP-2 complex subunit beta-1 [K11825]
- AP2M1 (117083814): AP-2 complex subunit mu-1 [K11826]
- AP2S1 (117091456): AP-2 complex subunit sigma-1 [K11827]
- USP8 (117070668): ubiquitin carboxyl-terminal hydrolase 8 isoform X1 [K11839; EC 3.4.19.12]
- STAMBP (117062033): STAM-binding protein isoform X1 [K11866; EC 3.4.19.12]
- RNF41 (117089943): E3 ubiquitin-protein ligase NRDP1 isoform X1 [K11981; EC 2.3.2.27]
- HGS (117066833): hepatocyte growth factor-regulated tyrosine kinase substrate [K12182]
- TSG101 (117079829): tumor susceptibility gene 101 protein isoform X1 [K12183]
- VPS28 (117078772): vacuolar protein sorting-associated protein 28 homolog isoform X1 [K12184]
- 117089677: vacuolar protein sorting-associated protein 28 homolog [K12184]
- VPS37D (117072514): vacuolar protein sorting-associated protein 37D [K12185]
- VPS37C (117081450): LOW QUALITY PROTEIN: vacuolar protein sorting-associated protein 37C [K12185]
- VPS37B (117089237): vacuolar protein sorting-associated protein 37B isoform X1 [K12185]
- VPS37A (117092479): vacuolar protein sorting-associated protein 37A isoform X1 [K12185]
- MVB12B (117071350): ESCRT-I complex subunit MVB12 [K12186]
- MVB12A (117076475): ESCRT-I complex subunit MVB12 [K12186]
- SNF8 (117067179): vacuolar-sorting protein SNF8 isoform X1 [K12188]
- VPS25 (117066939): vacuolar protein-sorting-associated protein 25 [K12189]
- VPS36 (117063738): vacuolar protein-sorting-associated protein 36 isoform X1 [K12190]
- CHMP2A (117091875): charged multivesicular body protein 2a [K12191]
- 117092942: charged multivesicular body protein 2a-like [K12191]
- CHMP2B (117083654): charged multivesicular body protein 2b isoform X1 [K12192]
- CHMP3 (117062160): charged multivesicular body protein 3 isoform X1 [K12193]
- CHMP4B (117068665): charged multivesicular body protein 4b [K12194]
- 117069526: LOW QUALITY PROTEIN: charged multivesicular body protein 4b-like [K12194]
- CHMP4A (117069935): charged multivesicular body protein 4a [K12194]
- CHMP6 (117066808): charged multivesicular body protein 6 [K12195]
- VPS4A (117087969): vacuolar protein sorting-associated protein 4A [K12196]
- VPS4B (117099757): vacuolar protein sorting-associated protein 4B [K12196]
- CHMP1B (117064166): charged multivesicular body protein 1b [K12197]
- CHMP1A (117088250): charged multivesicular body protein 1a [K12197]
- CHMP5 (117099066): charged multivesicular body protein 5 [K12198]
- VTA1 (117097442): vacuolar protein sorting-associated protein VTA1 [K12199]
- PDCD6IP (117084332): programmed cell death 6-interacting protein isoform X1 [K12200]
- EHD2 (117091481): EH domain-containing protein 2 [K12469]
- SH3KBP1 (117077359): SH3 domain-containing kinase-binding protein 1 [K12470]
- EPN3 (117067226): epsin [K12471]
- EPN2 (117067581): epsin [K12471]
- 117084345: epsin [K12471]
- EPN1 (117091757): epsin [K12471]
- EPS15L1 (117076403): epidermal growth factor receptor substrate 15 [K12472]
- 117083486: epidermal growth factor receptor substrate 15 [K12472]
- EPS15 (117092599): epidermal growth factor receptor substrate 15 [K12472]
- LDLR (117076836): low-density lipoprotein receptor [K12473]
- LDLRAP1 (117093093): low density lipoprotein receptor adapter protein 1 [K12474]
- DAB2 (117065050): disabled homolog 2 [K12475]
- EHD4 (117070842): EH domain-containing protein 4 [K12477]
- EEA1 (117089628): early endosome antigen 1 [K12478]
- VPS45 (117074016): vacuolar protein sorting-associated protein 45 [K12479]
- RABEP1 (117067844): Rab GTPase-binding effector protein 1 [K12480]
- RBSN (117083309): rabenosyn-5 [K12481]
- RUFY1 (117064363): RUN and FYVE domain-containing protein 1/2 [K12482]
- RUFY2 (117082624): RUN and FYVE domain-containing protein 1/2 [K12482]
- EHD1 (117079815): EH domain-containing protein 1 isoform X1 [K12483]
- RAB11FIP5 (117062016): Rab11 family-interacting protein 1/2/5 [K12484]
- RAB11FIP2 (117066092): Rab11 family-interacting protein 1/2/5 [K12484]
- RAB11FIP1 (117094763): Rab11 family-interacting protein 1/2/5 [K12484]
- RAB11FIP4 (117067563): Rab11 family-interacting protein 3/4 [K12485]
- RAB11FIP3 (117097909): Rab11 family-interacting protein 3/4 [K12485]
- SMAP1 (117087430): stromal membrane-associated protein [K12486]
- SMAP2 (117092795): stromal membrane-associated protein [K12486]
- GIT2 (117089425): G protein-coupled receptor kinase interactor 2 [K12487]
- ASAP2 (117062749): Arf-GAP with SH3 domain, ANK repeat and PH domain-containing protein [K12488]
- ASAP1 (117079388): Arf-GAP with SH3 domain, ANK repeat and PH domain-containing protein [K12488]
- ASAP3 (117093140): Arf-GAP with SH3 domain, ANK repeat and PH domain-containing protein [K12488]
- ACAP1 (117067789): arf-GAP with coiled-coil, ANK repeat and PH domain-containing protein 1 [K12489]
- ACAP2 (117084426): arf-GAP with coiled-coil, ANK repeat and PH domain-containing protein 2 isoform X1 [K12489]
- ACAP3 (117093469): arf-GAP with coiled-coil, ANK repeat and PH domain-containing protein 3 isoform X1 [K12489]
- ARAP3 (117065697): Arf-GAP with Rho-GAP domain, ANK repeat and PH domain-containing protein 3 [K12490]
- ARFGAP1 (117069105): ADP-ribosylation factor GTPase-activating protein 1 [K12492]
- ARFGAP2 (117080895): ADP-ribosylation factor GTPase-activating protein 2/3 [K12493]
- ARFGAP3 (117096368): ADP-ribosylation factor GTPase-activating protein 2/3 [K12493]
- PSD4 (117062178): PH and SEC7 domain-containing protein [K12494]
- PSD2 (117065769): PH and SEC7 domain-containing protein [K12494]
- PSD (117067660): PH and SEC7 domain-containing protein [K12494]
- PSD3 (117092757): PH and SEC7 domain-containing protein [K12494]
- IQSEC2 (117077463): IQ motif and SEC7 domain-containing protein [K12495]
- IQSEC1 (117083281): IQ motif and SEC7 domain-containing protein [K12495]
- IQSEC3 (117090738): IQ motif and SEC7 domain-containing protein [K12495]
- AMPH (117073152): amphiphysin [K12562]
- BIN1 (117095156): amphiphysin [K12562]
- CAV2 (117073440): caveolin-2 isoform X1 [K12958]
- CAV3 (117083193): caveolin-3 [K12959]
- NEDD4L (117099196): E3 ubiquitin-protein ligase NEDD4-like isoform X1 [K13305; EC 2.3.2.26]
- FOLR2 (117079807): folate receptor beta isoform X1 [K13649]
- FOLR1 (117079808): folate receptor alpha [K13649]
- 117079809: folate receptor gamma [K13649]
- PIP5KL1 (117072100): phosphatidylinositol 4-phosphate 5-kinase-like protein 1 [K13712; EC 2.7.1.68]
- CHMP7 (117093409): charged multivesicular body protein 7 isoform X1 [K15053]
- ACTR2 (117099748): actin-related protein 2 isoform X1 [K17260]
- AGAP2 (117089864): arf-GAP with GTPase, ANK repeat and PH domain-containing protein 2 isoform X1 [K17848]
- SNX2 (117065959): sorting nexin-1/2 [K17917]
- SNX1 (117070529): sorting nexin-1/2 [K17917]
- SNX12 (117077226): sorting nexin-3/12 [K17918]
- SNX3 (117097173): sorting nexin-3/12 [K17918]
- SNX4 (117083377): sorting nexin-4 [K17919]
- SNX5 (117068420): sorting nexin-5/6/32 [K17920]
- SNX6 (117069829): sorting nexin-5/6/32 [K17920]
- SNX32 (117081645): sorting nexin-5/6/32 [K17920]
- ARAP1 (117080748): Arf-GAP with Rho-GAP domain, ANK repeat and PH domain-containing protein 1 [K18439]
- ARAP2 (117085255): Arf-GAP with Rho-GAP domain, ANK repeat and PH domain-containing protein 2 [K18440]
- CYTH1 (117066776): cytohesin [K18441]
- CYTH4 (117070042): cytohesin [K18441]
- CYTH3 (117073683): cytohesin [K18441]
- CYTH2 (117091506): cytohesin [K18441]
- ARFGEF2 (117068888): brefeldin A-inhibited guanine nucleotide-exchange protein [K18442]
- ARFGEF1 (117078786): brefeldin A-inhibited guanine nucleotide-exchange protein [K18442]
- GBF1 (117067725): Golgi-specific brefeldin A-resistance guanine nucleotide exchange factor 1 [K18443]
- WASHC1 (117090740): WASH complex subunit 1 [K18461]
- WASHC3 (117089535): WASH complex subunit 3 [K18463]
- WASHC5 (117079023): WASH complex subunit 5 [K18464]
- WASHC4 (117089489): WASH complex subunit 4 [K18465]
- 117079621: vacuolar protein sorting-associated protein 26A/B [K18466]
- VPS26B (117081765): vacuolar protein sorting-associated protein 26A/B [K18466]
- VPS26A (117082185): vacuolar protein sorting-associated protein 26A/B [K18466]
- 117063726: vacuolar protein sorting-associated protein 29 [K18467]
- VPS29 (117089415): vacuolar protein sorting-associated protein 29 [K18467]
- VPS35 (117087734): vacuolar protein sorting-associated protein 35 [K18468]
- ACTR3B (117072265): actin-related protein 3B isoform X1 [K18584]
- ACTR3 (117095103): actin-related protein 3 [K18584]
- PRKCZ (117093432): protein kinase C zeta type isoform X1 [K18952; EC 2.7.11.13]
- SPART (117097373): spartin [K19366]
- SPG21 (117070513): maspardin [K19367]
- ZFYVE27 (117068891): protrudin [K19368]
- WIPF2 (117067069): WAS/WASL-interacting protein [K19475]
- WIPF3 (117072186): WAS/WASL-interacting protein [K19475]
- WIPF1 (117094838): WAS/WASL-interacting protein [K19475]
- IST1 (117088003): vacuolar protein sorting-associated protein IST1 [K19476]
- SH3GLB2 (117072882): endophilin-B2 [K21269]
- CBLB (117083570): E3 ubiquitin-protein ligase CBL-B isoform X1 [K22517; EC 2.3.2.27]
- CBLC (117091367): E3 ubiquitin-protein ligase CBL-C [K22518; EC 2.3.2.27]
- DNM2 (117075431): dynamin-2 isoform X1 [K23484; EC 3.6.5.5]
- SMAD3 (117070466): mothers against decapentaplegic homolog 3 isoform X1 [K23605]
- WASL (117073743): neural Wiskott-Aldrich syndrome protein [K23612]
- 117097382: neural Wiskott-Aldrich syndrome protein [K23612]
- CHMP4C (117079557): charged multivesicular body protein 4c [K24782]
